Organism: Oryza sativa ssp. japonica
Source: MapMan bin assignment (PLAZA 5.0)

Genes assigned to this bin (4):
LOC4351510, LOC4324760, LOC4337198, LOC4338942

MapMan bin: RNA processing > pre-mRNA splicing > spliceosome-associated non-snRNP MOS4-associated complex (MAC) > associated components > component Bud31
Identifier: 16.2.5.2.9
Parent bin: RNA processing > pre-mRNA splicing > spliceosome-associated non-snRNP MOS4-associated complex (MAC) > associated components
